Arginine biosynthesis in Caminicella sporogenes HV-G

Genome GCF_030166575.1 (Clostridia); 7 of 12 orthologous groups present.

- ArgA, N-acetylglutamate synthase (COG1246; EC 2.3.1.1): QNI18_RS10745 (WP_284552525.1, 157 aa)
- ArgE, Acetylornithine deacetylase (COG0624; EC 3.5.1.16): QNI18_RS03850 (WP_284553299.1, 463 aa)
- CarA, Carbamoylphosphate synthase small subunit (COG0505; EC 6.3.5.5): QNI18_RS03670 (WP_072967440.1, 355 aa)
- CarB, Carbamoylphosphate synthase large subunit (COG0458; EC 6.3.5.5): QNI18_RS03665 (WP_284553274.1, 1066 aa)
- ArgF, Ornithine carbamoyltransferase (COG0078; EC 2.1.3.3): QNI18_RS05370 (WP_284553478.1, 330 aa)
- ArgG, Argininosuccinate synthase (COG0137; EC 6.3.4.5): QNI18_RS04600 (WP_284553400.1, 410 aa)
- ArgH, Argininosuccinate lyase (COG0165; EC 4.3.2.1): QNI18_RS04595 (WP_284553399.1, 460 aa)
Not found in this genome: ArgJ (COG1364), ArgB (COG0548), ArgC (COG0002), ArgD (COG0160), ArgD (COG4992)
